Tyrosine metabolism in Methylocystis hirsuta
Subsystem of Methylocystis_hirsuta (SergioBordel/ModelsMethanotrophs), a genome-scale metabolic model of Methylocystis hirsuta. It holds 5 reactions and 5 genes.
The model file names no subsystems; reactions are grouped by the subsystem or pathway that their identifiers have in BiGG, VMH, KEGG or MetaCyc, so a group may be only a fragment of its pathway.

- O2 + Homogentisate <-> H+ + 4-Maleylacetoacetate in the cytosol_0. Homogentisate:oxygen 1,2-oxidoreductase (decyclizing) (EC 1.13.11.5), encoded by 369798.4.peg.3319.
- H+ + L-Tyrosine -> CO2 + Tyramine in the cytosol_0. L tyrosine carboxy lyase tyramine forming (EC 4.1.1.25, 4.1.1.28), encoded by 369798.4.peg.4077 or 369798.4.peg.3516 or 369798.4.peg.4077 or 369798.4.peg.3516.
- H+ + L-Dopa <-> CO2 + Dopamine in the cytosol_0. 3 4 Dihydroxy L phenylalanine carboxy lyase (EC 4.1.1.25, 4.1.1.28), encoded by 369798.4.peg.4077 or 369798.4.peg.3516 or 369798.4.peg.4077 or 369798.4.peg.3516.
- NAD + 3,4-Dihydroxyphenylethyleneglycol <-> NADH + H+ + 3,4-Dihydroxymandelaldehyde in the cytosol_0. 3,4-Dihydroxyphenylethyleneglycol:NAD+ oxidoreductase (EC 1.1.1.1), encoded by 369798.4.peg.2028 or 369798.4.peg.3801 or 369798.4.peg.2028 or 369798.4.peg.3801.
- H2O + L-Tyrosine -> NH3 + Pyruvate + Phenol in the cytosol_0. L tyrosine phenol lyase deaminating pyruvate forming (EC 4.1.99.2), no gene assigned.